Pathway: Nucleotide excision repair - Passer montanus (Eurasian tree sparrow)
KEGG pathway pmoa03420
Organism: Passer montanus (Eurasian tree sparrow) (Eukaryotes > Animals > Birds > Passeriformes)
Derived from the reference map by orthology, which does not show that the pathway is active here.
Class: Genetic Information Processing > Replication and repair

[Genes]
RBX1 (120510088): E3 ubiquitin-protein ligase RBX1 [K03868; EC 2.3.2.32]
CUL4A (120504531): cullin-4A isoform X1 [K10609]
CUL4B (120506103): cullin-4B [K10609]
DDB1 (120499592): DNA damage-binding protein 1 [K10610]
DDB2 (120500408): DNA damage-binding protein 2 [K10140]
XPC (120495749): DNA repair protein complementing XP-C cells isoform X1 [K10838]
RAD23B (120497539): UV excision repair protein RAD23 homolog [K10839]
RAD23A (120505886): UV excision repair protein RAD23 homolog [K10839]
120512629: caltractin-like isoform X1 [K10840]
ERCC8 (120502348): DNA excision repair protein ERCC-8 [K10570]
ERCC6 (120502096): DNA excision repair protein ERCC-6 [K10841]
UVSSA (120509357): UV-stimulated scaffold protein [K23720]
POLR2A (120505359): DNA-directed RNA polymerase II subunit RPB1 [K03006; EC 2.7.7.6]
POLR2B (120502737): DNA-directed RNA polymerase II subunit RPB2 [K03010; EC 2.7.7.6]
POLR2C (120507919): DNA-directed RNA polymerase II subunit RPB3 [K03011]
POLR2D (120511254): DNA-directed RNA polymerase II subunit RPB4 isoform X1 [K03012]
POLR2E (120495840): DNA-directed RNA polymerases I, II, and III subunit RPABC1 [K03013]
POLR2F (120510106): DNA-directed RNA polymerases I, II, and III subunit RPABC2 [K03014]
POLR2H (120504222): DNA-directed RNA polymerases I, II, and III subunit RPABC3 isoform X1 [K03016]
POLR2L (120511431): DNA-directed RNA polymerases I, II, and III subunit RPABC5 [K03007]
POLR2K (120500874): DNA-directed RNA polymerases I, II, and III subunit RPABC4 [K03009]
120507692: DNA-directed RNA polymerase II subunit RPB11-a [K03008]
CDK7 (120502454): cyclin-dependent kinase 7 isoform X1 [K02202; EC 2.7.11.22, 2.7.11.23]
MNAT1 (120513536): CDK-activating kinase assembly factor MAT1 [K10842]
CCNH (120499638): cyclin-H isoform X1 [K06634]
ERCC3 (120496452): general transcription and DNA repair factor IIH helicase subunit XPB [K10843; EC 5.6.2.4]
GTF2H5 (120501156): general transcription factor IIH subunit 5 [K10845]
GTF2H1 (120501204): general transcription factor IIH subunit 1 isoform X1 [K03141]
120513584: general transcription factor IIH subunit 2 [K03142]
GTF2H3 (120509662): general transcription factor IIH subunit 3 isoform X1 [K03143]
GTF2H4 (120503960): general transcription factor IIH subunit 4 isoform X1 [K03144]
XPA (120513588): DNA repair protein complementing XP-A cells [K10847]
RPA1 (120507639): replication protein [K07466]
RPA2 (120511711): replication protein [K10739]
RPA3 (120503099): replication protein [K10740]
ERCC4 (120513252): DNA repair endonuclease XPF [K10848; EC 3.1.-.-]
120500907: negative elongation factor E-like [K10849]
ERCC1 (120511276): DNA excision repair protein ERCC-1 [K10849]
120512784: DNA polymerase delta catalytic subunit-like [K02327; EC 2.7.7.7]
POLD2 (120504987): DNA polymerase delta subunit 2 [K02328]
POLD3 (120496526): DNA polymerase delta subunit 3 isoform X1 [K03504]
POLD4 (120499620): DNA polymerase delta subunit 4 [K03505]
POLE (120510355): LOW QUALITY PROTEIN: DNA polymerase epsilon catalytic subunit [K02324; EC 2.7.7.7]
POLE2 (120497049): DNA polymerase epsilon subunit 2 isoform X1 [K02325; EC 2.7.7.7]
POLE3 (120507418): DNA polymerase epsilon subunit 3 [K02326; EC 2.7.7.7]
120496366: DNA polymerase epsilon subunit 4-like [K03506; EC 2.7.7.7]
PCNA (120503447): proliferating cell nuclear antigen isoform X1 [K04802]
RFC1 (120497432): replication factor [K10754]
